MapMan bin: Solute transport > carrier-mediated transport > TOC superfamily > sugar efflux transporter (SWEET)
Species: Sorghum bicolor
Database: MapMan bin assignment (PLAZA 5.0)
Identifier: 24.2.6.1
Parent bin: Solute transport > carrier-mediated transport > TOC superfamily

Genes assigned to this bin (23):
- LOC110433964 (bidirectional sugar transporter SWEET1a)
- LOC110434205 (bidirectional sugar transporter SWEET2a)
- LOC8054794 (bidirectional sugar transporter SWEET11)
- LOC8055017 (bidirectional sugar transporter SWEET14)
- LOC8056792 (bidirectional sugar transporter SWEET15)
- LOC8059144 (bidirectional sugar transporter SWEET2b)
- LOC8060940 (bidirectional sugar transporter SWEET11)
- LOC8061260 (bidirectional sugar transporter SWEET13)
- LOC8061264 (bidirectional sugar transporter SWEET13)
- LOC8061265 (bidirectional sugar transporter SWEET13)
- LOC8066545 (bidirectional sugar transporter SWEET5)
- LOC8070320 (bidirectional sugar transporter SWEET3a)
- LOC8077128 (bidirectional sugar transporter SWEET1b)
- LOC8077776 (bidirectional sugar transporter SWEET4)
- LOC8078749 (bidirectional sugar transporter SWEET7b)
- LOC8078750 (bidirectional sugar transporter SWEET4)
- LOC8079632 (bidirectional sugar transporter SWEET17)
- LOC8081388 (bidirectional sugar transporter SWEET3b)
- LOC8081653 (bidirectional sugar transporter SWEET4)
- LOC8081671 (bidirectional sugar transporter SWEET4)
- LOC8082221 (bidirectional sugar transporter SWEET6a)
- LOC8082659 (bidirectional sugar transporter SWEET12)
- LOC8083653 (bidirectional sugar transporter SWEET16)
